Organism: Malus domestica
Source: MapMan bin assignment (PLAZA 5.0)

Genes assigned to this bin (3):
- MD08G1186800
- MD12G1046300
- MD15G1372700

MapMan bin: Chromatin organisation > post-translational histone modification > histone lysine methylation > JmjC group histone demethylase activities > histone demethylase (JMJD6)
Identifier: 12.3.3.8.3
Parent bin: Chromatin organisation > post-translational histone modification > histone lysine methylation > JmjC group histone demethylase activities
